A KEGG organism pathway
Organism: Sphingomicrobium maritimum (Prokaryotes > Bacteria > Alphaproteobacteria > Sphingomicrobium)
Genes are placed on KEGG's reference pathway by orthology. The organism may not use every step.
Only part of this genome's gene assignments is listed here.

## Reactions
  Phenylacetyl-CoA => 2-(1,2-Epoxy-1,2-dihydrophenyl)acetyl-CoA. Phenylacetyl-CoA + Oxygen + NADPH + H+ <=> 2-(1,2-Epoxy-1,2-dihydrophenyl)acetyl-CoA + H2O + NADP+ (R09838, EC 1.14.13.149). Catalysed by ring-1,2-phenylacetyl-CoA epoxidase subunit PaaA: paaA (WJT74_06670); ring-1,2-phenylacetyl-CoA epoxidase subunit PaaB: paaB (WJT74_06660); ring-1,2-phenylacetyl-CoA epoxidase subunit PaaC: paaC (WJT74_06655); ring-1,2-phenylacetyl-CoA epoxidase subunit PaaD: paaD (WJT74_11685); ring-1,2-phenylacetyl-CoA epoxidase subunit PaaE: WJT74_06650.
  2-(1,2-Epoxy-1,2-dihydrophenyl)acetyl-CoA <=> 2-Oxepin-2(3H)-ylideneacetyl-CoA (R09837, EC 5.3.3.18). Catalysed by 2-(1,2-epoxy-1,2-dihydrophenyl)acetyl-CoA isomerase: paaG (WJT74_06690).
  2-Oxepin-2(3H)-ylideneacetyl-CoA => 3-Oxo-5,6-dehydrosuberyl-CoA semialdehyde. 2-Oxepin-2(3H)-ylideneacetyl-CoA + H2O <=> 3-Oxo-5,6-dehydrosuberyl-CoA semialdehyde (R09836, EC 3.3.2.12). Catalysed by oxepin-CoA hydrolase / 3-oxo-5,6-dehydrosuberyl-CoA semialdehyde dehydrogenase: paaZ (WJT74_06700).
  3-Oxo-5,6-dehydrosuberyl-CoA semialdehyde => 3-Oxo-5,6-dehydrosuberyl-CoA. 3-Oxo-5,6-dehydrosuberyl-CoA semialdehyde + NADP+ + H2O <=> 3-Oxo-5,6-dehydrosuberyl-CoA + NADPH + H+ (R09820, EC 1.2.1.91). Catalysed by oxepin-CoA hydrolase / 3-oxo-5,6-dehydrosuberyl-CoA semialdehyde dehydrogenase: paaZ.
  3-Oxo-5,6-dehydrosuberyl-CoA => 5-Carboxy-2-pentenoyl-CoA. 3-Oxo-5,6-dehydrosuberyl-CoA + CoA <=> 5-Carboxy-2-pentenoyl-CoA + Acetyl-CoA (R09839, EC 2.3.1.223). Catalysed by 2-(1,2-epoxy-1,2-dihydrophenyl)acetyl-CoA isomerase: paaG.
  L-Phenylalanine => 2-Phenylacetamide. L-Phenylalanine + Oxygen <=> 2-Phenylacetamide + CO2 (R00698, EC 1.11.1.21). Catalysed by catalase-peroxidase: katG (WJT74_11580).

The pathway described above: Phenylalanine metabolism - Sphingomicrobium maritimum
KEGG pathway smat00360
Class: Metabolism > Amino acid metabolism
